Organism: Mucuna pruriens. Proteins placed by automatic annotation (unreviewed entries).

Sub-pathway: CDP-diacylglycerol from sn-glycerol 3-phosphate
Step 2 of 3: 1-acylglycerol-3-phosphate O-acyltransferase (EC 2.3.1.51). Genes: LPAT5 (CR513_59951, A0A371E6X4), LPAT4 (CR513_51614, A0A371ETD9), LPAT2 (CR513_22463, A0A371GWW9), LPAT2 (CR513_06186, A0A371I315)
  a 1-acyl-sn-glycero-3-phosphate + an acyl-CoA = a 1,2-diacyl-sn-glycero-3-phosphate + CoA [RHEA:19709]
Step 3 of 3: phosphatidate cytidylyltransferase (EC 2.7.7.41). Genes: CDS4 (CR513_34709, A0A371G147), CDS1 (CR513_18199, A0A371H7T2), CDS3 (CR513_18198, A0A371H7Y4)
  a 1,2-diacyl-sn-glycero-3-phosphate + CTP + H(+) = a CDP-1,2-diacyl-sn-glycerol + diphosphate [RHEA:16229]

Not placed at a step:
Other members. Genes: CDS2 (CR513_54778, A0A371EK88), TAMM41 (CR513_38995, A0A371FQ50), PLSB (CR513_31547, A0A371G923)

Pathway: CDP-diacylglycerol biosynthesis (phospholipid metabolism) in Mucuna pruriens.
